Organism: Sequoiadendron giganteum
Source: MapMan bin assignment (PLAZA 5.0)

Large subunit delta (1):
SEGI_04687

Large subunit beta (1):
SEGI_34241

Medium subunit mu (1):
SEGI_09165

Small subunit sigma (1):
SEGI_16743

MapMan bin: Vesicle trafficking > post-Golgi trafficking > clathrin coated vesicle (CCV) machinery > AP-3 cargo adaptor complex
Identifier: 22.3.1.4
Parent bin: Vesicle trafficking > post-Golgi trafficking > clathrin coated vesicle (CCV) machinery
Child terms with annotated genes: Vesicle trafficking > post-Golgi trafficking > clathrin coated vesicle (CCV) machinery > AP-3 cargo adaptor complex > large subunit delta (AP3D) (1); Vesicle trafficking > post-Golgi trafficking > clathrin coated vesicle (CCV) machinery > AP-3 cargo adaptor complex > large subunit beta (AP3B) (1); Vesicle trafficking > post-Golgi trafficking > clathrin coated vesicle (CCV) machinery > AP-3 cargo adaptor complex > medium subunit mu (AP3M) (1); Vesicle trafficking > post-Golgi trafficking > clathrin coated vesicle (CCV) machinery > AP-3 cargo adaptor complex > small subunit sigma (AP3S) (1)
